One subsystem of Vibrio-natriegens-ATCC_14048-LB (27410/27410-2020-group-project-group-7_vibrio-natriegens), a genome-scale metabolic model of Vibrio natriegens NBRC 15636 = ATCC 14048 = DSM 759: 16 reactions and 30 genes.
The model file names no subsystems; reactions are grouped by the subsystem or pathway that their identifiers have in BiGG, VMH, KEGG or MetaCyc, so a group may be only a fragment of its pathway.

reaction | equation | compartment | EC | gene rule | PMID
Acetate kinase | Acetate + ATP <=> Acetyl phosphate + ADP | cytosol | 2.7.2.15 | WP_014232519.1 or WP_020333042.1 or WP_020336024.1 | -
Phosphotransacetylase | Acetyl-CoA + Phosphate <=> Acetyl phosphate + CoA | cytosol | 2.3.1.8 | WP_014232520.1 or WP_020335188.1 | -
Acetyl-CoA synthetase | Acetate + ATP + CoA => Acetyl-CoA + AMP + Diphosphate | cytosol | 6.2.1.1 | WP_020334974.1 or WP_020335274.1 or WP_020336224.1 | -
Acetaldehyde dehydrogenase (acetylating) | Acetaldehyde + CoA + NAD+ <=> Acetyl-CoA + H+ + NADH | cytosol | 1.2.1.10 | WP_014232554.1 or WP_020333215.1 or WP_020335343.1 | -
Acetaldehyde dehydrogenase | Acetyl-CoA + 2 H+ + 2 NADH => CoA + Ethanol + 2 NAD+ | cytosol | - | WP_014232554.1 | -
Alcohol dehydrogenase (ethanol) | Ethanol + NAD+ <=> Acetaldehyde + H+ + NADH | cytosol | 1.1.1.71 | WP_014232554.1 or WP_020333586.1 or WP_020335086.1 or WP_020335258.1 or WP_020336027.1 or WP_020336063.1 | -
Alcohol dehydrogenase  reverse rxn  acetaldehyde   ethanol | Acetaldehyde + H+ + NADH => Ethanol + NAD+ | cytosol | 1.1.1.71 | WP_020333586.1 or WP_020335258.1 | -
Aldose reductase (acetol) | Acetol + H+ + NADPH => (S)-Propane-1,2-diol + NADP+ | cytosol | - | - | -
(S)-Malate:(acceptor) oxidoreductase | FAD + L-Malate => FADH2 + Oxaloacetate | cytosol | 1.1.5.4 | WP_020333856.1 | -
Oxaloacetate decarboxylase | H+ + Oxaloacetate => CO2 + Pyruvate | cytosol | 4.1.1.3 | WP_020336248.1 or (WP_020333958.1 and WP_020333959.1) | -
D-lactate dehydrogenase | D-Lactate + NAD+ <=> H+ + NADH + Pyruvate | cytosol | 1.1.1.28 | WP_020334627.1 or WP_020334824.1 | -
Pyruvate formate lyase | CoA + Pyruvate => Acetyl-CoA + Formate | cytosol | 2.3.1.54 | WP_014230835.1 or WP_014231297.1 or WP_020332855.1 or (WP_014230835.1 and WP_014231297.1) or (WP_014231297.1 and WP_020332855.1) or (WP_014230835.1 and WP_014231297.1 and WP_020332855.1) | -
Pyruvate flavodoxin oxidoreductase | CoA + H+ + Pyruvate + Flavodoxin (oxidized) - obsolete => Acetyl-CoA + CO2 + Flavodoxin (reduced) - obsolete | cytosol | 1.2.7.-, 1.2.7.1 | WP_014230674.1 or WP_014230845.1 or WP_014231139.1 or WP_020333981.1 | -
Pyruvate synthase | CoA + 2 Flavodoxin semi oxidized + Pyruvate => Acetyl-CoA + CO2 + 2 Flavodoxin reduced + H+ | cytosol | - | WP_014230845.1 or WP_014231139.1 | -
D-Lactaldehyde NAD+ oxidoreductase (glutathione-formylating) | Reduced glutathione + D-Lactaldehyde + NAD+ <=> H+ + (R)-S-Lactoylglutathione + NADH | cytosol | - | WP_020336063.1 | -
Sodium transport out via ABC system | ATP [cytosol] + H2O [cytosol] + Sodium [cytosol] => ADP [cytosol] + H+ [cytosol] + Phosphate [cytosol] + Sodium [extracellular space] | several | 3.6.3.15, 3.6.3.7 | WP_020335327.1 | -

Subsystem: Pyruvate metabolism